# Homologous recombination - Rhodococcus jostii
KEGG pathway rha03440
Organism: Rhodococcus jostii (Prokaryotes > Bacteria > Actinomycetota > Rhodococcus)
Projected from a reference pathway through KEGG orthologs, so not all of it need apply to this organism.
Class: Genetic Information Processing > Replication and repair

Homologous recombination (HR) is essential for the accurate repair of DNA double-strand breaks (DSBs), potentially lethal lesions. HR takes place in the late S-G2 phase of the cell cycle and involves the generation of a single-stranded region of DNA, followed by strand invasion, formation of a Holliday junction, DNA synthesis using the intact strand as a template, branch migration and resolution. It is investigated that RecA/Rad51 family proteins play a central role. The breast cancer susceptibility protein Brca2 and the RecQ helicase BLM (Bloom syndrome mutated) are tumor suppressors that maintain genome integrity, at least in part, through HR.

Genes:
  RHA1_ro01396: single-strand DNA binding protein [K03111]
  RHA1_ro03431: single-strand binding protein [K03111]
  recF (RHA1_ro03669): DNA replication and repair protein [K03629]
  RHA1_ro01225: probable DNA repair protein RecO [K03584]
  RHA1_ro04211: recombination protein [K06187]
  recA (RHA1_ro06765): recombinase A [K03553]
  polA (RHA1_ro00990): DNA-directed DNA polymerase I [K02335; EC 2.7.7.7]
  ruvA (RHA1_ro06893): holliday junction DNA helicase [K03550]
  ruvB (RHA1_ro06894): holliday junction DNA helicase [K03551; EC 5.6.2.4]
  ruvC (RHA1_ro06892): crossover junction endoribonuclease [K01159; EC 3.1.21.10]
  recG (RHA1_ro06516): ATP-dependent DNA helicase [K03655; EC 5.6.2.4]
  RHA1_ro01837: exodeoxyribonuclease V beta subunit [K03582; EC 3.1.11.5]
  recC (RHA1_ro01838): exodeoxyribonuclease V gamma subunit [K03583; EC 3.1.11.5]
  RHA1_ro01836: probable exodeoxyribonuclease V alpha chain [K03581; EC 3.1.11.5]
  dnaE1 (RHA1_ro01069): DNA-directed DNA polymerase III alpha subunit [K02337; EC 2.7.7.7]
  dnaN (RHA1_ro03667): DNA-directed DNA polymerase III beta subunit [K02338; EC 2.7.7.7]
  RHA1_ro04199: DNA polymerase III subunit [K02343; EC 2.7.7.7]
  RHA1_ro01286: possible DNA polymerase III delta subunit [K02340; EC 2.7.7.7]
  RHA1_ro04354: probable DNA-directed DNA polymerase III delta prime subunit [K02341; EC 2.7.7.7]
  RHA1_ro01126: DNA-directed DNA polymerase [K02342; EC 2.7.7.7]
  RHA1_ro10065: possible exonuclease [K02342; EC 2.7.7.7]
  RHA1_ro05104: DNA polymerase [K02342; EC 2.7.7.7]
  RHA1_ro01831: probable DNA polymerase III [K02342; EC 2.7.7.7]
  RHA1_ro07159: probable primosomal protein N [K04066; EC 5.6.2.4]
